MapMan bin: Redox homeostasis > enzymatic reactive oxygen scavenging > glutathione peroxidase
Species: Solanum lycopersicum
Database: MapMan bin assignment (PLAZA 5.0)
Identifier: 10.2.3
Parent bin: Redox homeostasis > enzymatic reactive oxygen scavenging

Genes assigned to this bin (7):
Solyc12g056240.2 LOC544261 Solyc09g064850.3 LOC101267727 Solyc08g080940.3 GPXle-2 Solyc08g006720.4
